SFXN1: predicted functional interactions
Reactome functional interaction network. Organism: Homo sapiens.

SFXN1 has a predicted functional interaction (classifier score) with ATP1A1 (0.88), LETM1 (0.89), SFXN2 (0.94), SFXN3 (0.96), SFXN4 (0.94), SLC25A13 (0.88), UBA5 (0.91), VDAC1 (0.95).